PlantSEED subsystem: Fructan degradation

Organism: Solanum tuberosum. PlantSEED functional roles with their genes and reactions; genes were assigned by protein similarity to curated Arabidopsis enzymes.

Beta-fructofuranosidase, fructan exohydrolase (EC 3.2.1.80)
  genes: PGSC0003DMP400055930
  H2O + 1F-beta-D-Fructosylsucrose => Sucrose + beta-D-Fructose

Class: Carbohydrates

MetaCyc pathways covered: fructan degradation